Carbapenem biosynthesis - Coprobacter fastidiosus
KEGG pathway cfas00332
Organism: Coprobacter fastidiosus (Prokaryotes > Bacteria > Bacteroidota > Coprobacter)
The steps and any description are KEGG's general ones. This genome's genes are matched to them by orthology.
Class: Metabolism > Biosynthesis of other secondary metabolites

Carbapenems are broad-spectrum beta-lactam antibiotics, which are often considered as the antibiotics of last resort. A naturally occurring carbapenem, thienamycin, was first discovered in Streptomyces cattleya. This diagram shows how a simple carbapenem, carbapenem-3-carboxylate, is synthesized from malonyl-CoA and pyrroline-5-carboxylate. For structurally complex carbapenems, such as thienamycin, olivanic acid, epi-thienamycin and carbapenems of the OA-6129 group, uncertainty remains about the mechanism and timing for the inversion of the C-5 carbapenam bridgehead, the desaturation of the C-2/C-3 bond and the attachment of the C-2 and C-6 side chains.

Reactions
* L-Glutamate => L-Glutamyl 5-phosphate. ATP + L-Glutamate <=> ADP + L-Glutamyl 5-phosphate (R00239, EC 2.7.2.11). Catalysed by glutamate 5-kinase: proB (Cfast33896_13730).
* L-Glutamyl 5-phosphate => L-Glutamate 5-semialdehyde. L-Glutamate 5-semialdehyde + Orthophosphate + NADP+ <=> L-Glutamyl 5-phosphate + NADPH + H+ (R03313, EC 1.2.1.41). Catalysed by glutamate-5-semialdehyde dehydrogenase: Cfast33896_23120.
